Organism: Salipaludibacillus aurantiacus. Proteins placed by automatic annotation (unreviewed entries).

Sub-pathway: (R)-pantoate from 3-methyl-2-oxobutanoate
Step 1 of 2: 3-methyl-2-oxobutanoate hydroxymethyltransferase (EC 2.1.2.11). Genes: panB (SAMN05518684_101156, A0A1H9P5J5)
  (6R)-5,10-methylene-5,6,7,8-tetrahydrofolate + 3-methyl-2-oxobutanoate + H2O = 2-dehydropantoate + (6S)-5,6,7,8-tetrahydrofolate [RHEA:11824]
Step 2 of 2: 2-dehydropantoate 2-reductase (EC 1.1.1.169). Genes: SAMN05518684_102378 (A0A1H9QUL3), SAMN05518684_103300 (A0A1H9RR17)
  (R)-pantoate + NADP(+) = 2-dehydropantoate + NADPH + H(+) [RHEA:16233]

Sub-pathway: beta-alanine from L-aspartate
Step 1 of 1: aspartate 1-decarboxylase (EC 4.1.1.11). Genes: panD (SAMN05518684_101154, A0A1H9P5J2)
  L-aspartate + H(+) = beta-alanine + CO2 [RHEA:19497]

Sub-pathway: (R)-pantothenate from (R)-pantoate and beta-alanine
Step 1 of 1: pantoate--beta-alanine ligase (AMP-forming) (EC 6.3.2.1). Genes: panC (SAMN05518684_101155, A0A1H9P6P8)
  (R)-pantoate + beta-alanine + ATP = (R)-pantothenate + AMP + diphosphate + H(+) [RHEA:10912]

Pathway: (R)-pantothenate biosynthesis (cofactor biosynthesis) in Salipaludibacillus aurantiacus.
